Pathway: Nitrogen metabolism - Cardiocondyla obscurior
KEGG pathway cobs00910
Organism: Cardiocondyla obscurior (Eukaryotes > Animals > Insects > Hymenoptera)
Genes are placed on KEGG's reference pathway by orthology. The organism may not use every step.
Only part of this genome's gene assignments is listed here.
Class: Metabolism > Energy metabolism

The biological process of the nitrogen cycle is a complex interplay among different microorganisms catalyzing different reactions, where nitrogen is found in various oxidation states ranging from +5 in nitrate to -3 in ammonia. The core nitrogen cycle involves four reduction pathways and two oxidation pathways. Nitrogen fixation is the process of reducing atmospheric molecular nitrogen to ammonia, a biologically useful reduced form incorporated into amino acids and other vital compounds. The ability of fixing atmospheric nitrogen by the nitrogenase enzyme complex is present in restricted prokaryotes (diazotrophs). The other reduction pathways are assimilatory nitrate reduction and dissimilatory nitrate reduction both for conversion to ammonia, and denitrification. Denitrification is a respiration in which nitrate or nitrite is reduced as a terminal electron acceptor under low oxygen or anoxic conditions, producing gaseous nitrogen compounds (N2, NO and N2O) to the atmosphere. The two oxidation pathways are nitrification and anaerobic ammonium oxidation (anammox). Nitrification is the oxidation of ammonia (NH3) with oxygen into nitrite followed by the oxidation of nitrite into nitrate. The first step is performed by ammonia-oxidizing microorganisms (e.g., Nitrosomonas and Nitrosococcus) and the second step by nitrite-oxidizing microorganisms (e.g., Nitrobacter). Anammox is a biochemical process of oxidizing ammonium (NH4+) into dinitrogen gas (N2) using nitrite as an electron acceptor. It occurs in the anammoxosome, a membrane bound compartment inside the cytoplasm, of anammox bacteria (e.g., Planctomycetes).

Reactions
* Ammonia => L-Glutamine. ATP + L-Glutamate + Ammonia <=> ADP + Orthophosphate + L-Glutamine (R00253, EC 6.3.1.2). Catalysed by glutamine synthetase: Gs2 (139112311).
* L-Glutamate <=> Ammonia. L-Glutamate + NAD+ + H2O <=> 2-Oxoglutarate + Ammonia + NADH + H+ (R00243, EC 1.4.1.3). Catalysed by glutamate dehydrogenase (NAD(P)+): Gdh (139110770).
* L-Glutamate <=> Ammonia. L-Glutamate + NADP+ + H2O <=> 2-Oxoglutarate + Ammonia + NADPH + H+ (R00248, EC 1.4.1.3). Catalysed by glutamate dehydrogenase (NAD(P)+): Gdh.
* L-Glutamine => L-Glutamate. 2 L-Glutamate + NAD+ <=> L-Glutamine + 2-Oxoglutarate + NADH + H+ (R00093, EC 1.4.1.14). Catalysed by glutamate synthase (NADH): 139113719.
* CO2 => HCO3-. HCO3- + H+ <=> CO2 + H2O (R10092, EC 4.2.1.1). Catalysed by carbonic anhydrase: Cahbeta (139112111).
